Ribosome biogenesis in eukaryotes - Calliphora vicina (urban bluebottle blowfly)
KEGG pathway cvj03008
Organism: Calliphora vicina (urban bluebottle blowfly) (Eukaryotes > Animals > Insects > Diptera)
The steps and any description are KEGG's general ones. This genome's genes are matched to them by orthology.
Only part of this genome's gene assignments is listed here.
Class: Genetic Information Processing > Translation

Ribosomes are the cellular factories responsible for making proteins. In eukaryotes, ribosome biogenesis involves the production and correct assembly of four rRNAs and about 80 ribosomal proteins. It requires hundreds of factors not present in the mature particle. In the absence of these proteins, ribosome biogenesis is stalled and cell growth is terminated even under optimal growth conditions. The primary pre-rRNA transcript is assembled into the 90S pre-ribosome, which contains both 40S and 60S assembly factors. Within this complex, the pre-rRNA is cleaved. pre-60S ribosomes are subjected to several sequential processing steps in the nucleoplasm involving numerous assembly intermediates before it is exported to the cytoplasm and matured into the 60S ribosomal subunit. The pre-40S ribosome is matured to the small ribosomal subunit in the cytoplasm by cleavage.

Genes:
- Pop1 (135961807): ribonuclease P/MRP protein subunit POP1 [K01164; EC 3.1.26.5]
- 135962861: small subunit ribosomal RNA [K01979]
- 135962862: small subunit ribosomal RNA [K01979]
- 135962867: small subunit ribosomal RNA [K01979]
- 135962880: small subunit ribosomal RNA [K01979]
- 135962882: small subunit ribosomal RNA [K01979]
- 135962886: small subunit ribosomal RNA [K01979]
- 135962888: small subunit ribosomal RNA [K01979]
- 135962894: small subunit ribosomal RNA [K01979]
- 135962896: small subunit ribosomal RNA [K01979]
- 135962897: small subunit ribosomal RNA [K01979]
- 135962902: small subunit ribosomal RNA [K01979]
- 135962903: small subunit ribosomal RNA [K01979]
- 135962905: small subunit ribosomal RNA [K01979]
- 135962990: small subunit ribosomal RNA [K01979]
- 135962993: small subunit ribosomal RNA [K01979]
- 135962906: large subunit ribosomal RNA [K01982]
- 135962877: 5.8S ribosomal RNA [K01986]
- 135962919: 5.8S ribosomal RNA [K01986]
- 135962952: 5.8S ribosomal RNA [K01986]
- 135962954: 5.8S ribosomal RNA [K01986]
- 135962961: 5.8S ribosomal RNA [K01986]
- 135962962: 5.8S ribosomal RNA [K01986]
- 135962967: 5.8S ribosomal RNA [K01986]
- 135962968: 5.8S ribosomal RNA [K01986]
- 135962969: 5.8S ribosomal RNA [K01986]
- 135962972: 5.8S ribosomal RNA [K01986]
- 135962975: 5.8S ribosomal RNA [K01986]
- 135962979: 5.8S ribosomal RNA [K01986]
- 135962984: 5.8S ribosomal RNA [K01986]
- 135962986: 5.8S ribosomal RNA [K01986]
- 135962987: 5.8S ribosomal RNA [K01986]
- 135962988: 5.8S ribosomal RNA [K01986]
- CkIIalpha (135963169): casein kinase II subunit alpha [K03097; EC 2.7.11.1]
- CkIIbeta (135958922): casein kinase II subunit beta [K03115]
- eIF6 (135961739): translation initiation factor 6 [K03264]
- Pop5 (135955909): ribonuclease P/MRP protein subunit POP5 [K03537; EC 3.1.26.5]
- Pop4 (135953984): ribonuclease P protein subunit POP4 [K03538; EC 3.1.26.5]
- Rpp30 (135951371): ribonuclease P/MRP protein subunit RPP1 [K03539; EC 3.1.26.5]
- drosha (135962156): ribonuclease III [K03685; EC 3.1.26.3]
- Non1 (135962472): nucleolar GTP-binding protein [K06943]
- RIOK1 (135955086): RIO kinase 1 [K07178; EC 2.7.11.1]
- RIOK2 (135948973): RIO kinase 2 [K07179; EC 2.7.11.1]
- Ran (135957570): GTP-binding nuclear protein Ran [K07936]
- Rtc1 (135956796): RNA 3'-terminal phosphate cyclase-like protein [K11108]
- Gar1 (135958280): H/ACA ribonucleoprotein complex subunit 1 [K11128]
- NHP2 (135953590): H/ACA ribonucleoprotein complex subunit 2 [K11129]
- Nop10 (135962048): H/ACA ribonucleoprotein complex subunit 3 [K11130]
- Nop60B (135960262): H/ACA ribonucleoprotein complex subunit 4 [K11131; EC 5.4.99.-]
- 135957314: RNA-binding protein NOB1 [K11883]
- pcm (135956269): 5'-3' exoribonuclease 1 [K12618; EC 3.1.13.-]
- Rat1 (135950123): 5'-3' exoribonuclease 2 [K12619; EC 3.1.13.-]
- hoip (135950994): U4/U6 small nuclear ribonucleoprotein SNU13 [K12845]
- 135956904: oligoribonuclease [K13288; EC 3.1.-.-]
- sbr (135959192): nuclear RNA export factor [K14284]
- Nxt1 (135960766): NTF2-related export protein 1/2 [K14285]
- 135950677: exportin-1 [K14290]
- l(1)G0020 (135963685): N-acetyltransferase 10 [K14521; EC 2.3.1.-]
- Rpp25 (135961896): ribonucleases P/MRP protein subunit RPP25 [K14525; EC 3.1.26.5]
- Rpp20 (135956390): ribonuclease P/MRP protein subunit RPP20 [K14527; EC 3.1.26.5]
- 135953297: ribosome assembly protein 1 [K14536; EC 3.6.5.-]
- Ns2 (135962384): nuclear GTP-binding protein [K14537]
- Ns1 (135963247): nuclear GTP-binding protein [K14538]
- Ns3 (135957777): large subunit GTPase 1 [K14539; EC 3.6.1.-]
- Mat89Ba (135956613): U3 small nucleolar RNA-associated protein 22 [K14544]
- 135948783: ribosomal RNA-processing protein 7 [K14545]
- 135959913: U3 small nucleolar RNA-associated protein 5 [K14546]
- l(3)72Dn (135953658): U3 small nucleolar RNA-associated protein 4 [K14548]
- 135958226: U3 small nucleolar RNA-associated protein 15 [K14549]
- l(2)k09022 (135950230): U3 small nucleolar RNA-associated protein 10 [K14550]
- l(2)05287 (135952155): NET1-associated nuclear protein 1 (U3 small nucleolar RNA-associated protein 17) [K14552]
- wcd (135960511): U3 small nucleolar RNA-associated protein 18 [K14553]
- 135964219: U3 small nucleolar RNA-associated protein 21 [K14554]
- 135961097: U3 small nucleolar RNA-associated protein 13 [K14555]
- 135952170: U3 small nucleolar RNA-associated protein 12 [K14556]
- 135958774: U3 small nucleolar RNA-associated protein 6 [K14557]
- 135961768: periodic tryptophan protein 2 [K14558]
- 135951564: U3 small nucleolar RNA-associated protein MPP10 [K14559]
- 135960729: U3 small nucleolar ribonucleoprotein protein IMP3 [K14560]
- 135963209: U3 small nucleolar ribonucleoprotein protein IMP4 [K14561]
- Fib (135960930): rRNA 2'-O-methyltransferase fibrillarin [K14563; EC 2.1.1.-]
- Nop56 (135963636): nucleolar protein 56 [K14564]
- nop5 (135950113): nucleolar protein 58 [K14565]
- Bka (135950296): U3 small nucleolar RNA-associated protein 24 [K14566]
- 135953363: U3 small nucleolar RNA-associated protein 14 [K14567]
- 135953313: ribosome biogenesis protein BMS1 [K14569]
- Rexo5 (135953616): RNA exonuclease [K14570; EC 3.1.-.-]
- prage (135957692): RNA exonuclease [K14570; EC 3.1.-.-]
- 135963830: RNA exonuclease [K14570; EC 3.1.-.-]
- smid (135953307): ribosome biogenesis ATPase [K14571]
- 135960071: midasin [K14572]
- 135961791: nucleolar protein 4 [K14573]
- Sbds (135953137): ribosome maturation protein SDO1 [K14574]
- 135951196: ATPase family gene 2 protein homolog A [K14575]
- Ak6 (135960803): adenylate kinase [K18532; EC 2.7.4.3]
